Organism: Desulfohalobium retbaense DSM 5692. Proteins placed by automatic annotation (unreviewed entries).

Member: ribonucleoside-diphosphate reductase (EC 1.17.4.1). Genes: Dret_0006 (C8WZ33)
  a 2'-deoxyribonucleoside 5'-diphosphate + [thioredoxin]-disulfide + H2O = a ribonucleoside 5'-diphosphate + [thioredoxin]-dithiol [RHEA:23252]

Pathway: DNA replication (genetic information processing) in Desulfohalobium retbaense DSM 5692.
